Fructose and mannose metabolism - Rummeliibacillus stabekisii
KEGG pathway rst00051
Organism: Rummeliibacillus stabekisii (Prokaryotes > Bacteria > Bacilli > Rummeliibacillus)
Genes are placed on KEGG's reference pathway by orthology. The organism may not use every step.
Only part of this genome's gene assignments is listed here.
Class: Metabolism > Carbohydrate metabolism

Reactions:
D-Fructose => D-Fructose 6-phosphate. ATP + D-Fructose <=> ADP + D-Fructose 6-phosphate (R00760, EC 2.7.1.4). Catalysed by fructokinase: ATY39_06695, ATY39_15635.
D-Fructose 6-phosphate => D-Fructose 1,6-bisphosphate. ATP + D-Fructose 6-phosphate <=> ADP + D-Fructose 1,6-bisphosphate (R00756, EC 2.7.1.11). Catalysed by 6-phosphofructokinase 1: ATY39_09080.
D-Fructose 1,6-bisphosphate => D-Fructose 6-phosphate. D-Fructose 1,6-bisphosphate + H2O <=> D-Fructose 6-phosphate + Orthophosphate (R00762, EC 3.1.3.11). Catalysed by fructose-1,6-bisphosphatase II: glpX (ATY39_16770).
D-Fructose 1,6-bisphosphate <=> D-Glyceraldehyde 3-phosphate. D-Fructose 1,6-bisphosphate <=> Glycerone phosphate + D-Glyceraldehyde 3-phosphate (R01068, EC 4.1.2.13). Catalysed by fructose-bisphosphate aldolase, class II: ATY39_16755.
D-Glyceraldehyde 3-phosphate <=> Glycerone phosphate (R01015, EC 5.3.1.1). Catalysed by triosephosphate isomerase (TIM): tpiA (ATY39_10295).
D-Fructose 1-phosphate <=> Glycerone phosphate + D-Glyceraldehyde (R02568, EC 4.1.2.13). Catalysed by fructose-bisphosphate aldolase, class II: ATY39_16755.
D-Allose 6-phosphate <=> D-Allulose 6-phosphate (R09030, EC 5.3.1.6). Catalysed by ribose 5-phosphate isomerase B: ATY39_16825.
